Pathway: ABC transporters - Apis laboriosa (Himalayan honeybee)
KEGG pathway alab02010
Organism: Apis laboriosa (Himalayan honeybee) (Eukaryotes > Animals > Insects > Hymenoptera)
The steps and any description are KEGG's general ones. This genome's genes are matched to them by orthology.
Class: Environmental Information Processing > Membrane transport

The ATP-binding cassette (ABC) transporters form one of the largest known protein families, and are widespread in bacteria, archaea, and eukaryotes. They couple ATP hydrolysis to active transport of a wide variety of substrates such as ions, sugars, lipids, sterols, peptides, proteins, and drugs. The structure of a prokaryotic ABC transporter usually consists of three components; typically two integral membrane proteins each having six transmembrane segments, two peripheral proteins that bind and hydrolyze ATP, and a periplasmic (or lipoprotein) substrate-binding protein. Many of the genes for the three components form operons as in fact observed in many bacterial and archaeal genomes. On the other hand, in a typical eukaryotic ABC transporter, the membrane spanning protein and the ATP-binding protein are fused, forming a multi-domain protein with the membrane-spanning domain (MSD) and the nucleotide-binding domain (NBD).

Genes:
ldd (122719914): glucosylceramide transporter ABCA12-like isoform X1 [K05641]
122713474: phospholipid-transporting ATPase ABCA1-like [K05643]
122712601: ABC transporter A family member 1-like isoform X1 [K05648]
122716260: mitochondrial potassium channel ATP-binding subunit [K05655]
122717982: ATP-binding cassette sub-family B member 10, mitochondrial [K05657]
Mdr49 (122718638): multidrug resistance protein homolog 49 isoform X1 [K05658; EC 7.6.2.2]
Hmt-1 (122711022): ATP-binding cassette sub-family B member 6 [K05661]
ABCB7 (122710386): iron-sulfur clusters transporter ABCB7, mitochondrial isoform X1 [K05662]
MRP (122710824): multidrug resistance-associated protein 1 [K05665; EC 7.6.2.3]
122717937: ATP-binding cassette sub-family C member 4-like [K05673]
122717983: ATP-binding cassette sub-family C member 4-like isoform X1 [K05673]
122718161: probable multidrug resistance-associated protein lethal(2)03659 [K05673]
122719184: probable multidrug resistance-associated protein lethal(2)03659 isoform X1 [K05673]
122713028: ATP-binding cassette sub-family C member 4-like [K05673]
122715980: multidrug resistance-associated protein 5-like isoform X1 [K05668]
122719830: ATP-binding cassette sub-family C member 10 [K05674]
Sur (122712331): ATP-binding cassette sub-family C member Sur isoform X1 [K05033]
ABCD (122710475): ATP-binding cassette sub-family D member [K05676; EC 7.6.2.4]
Pmp70 (122716949): ATP-binding cassette sub-family D member 3 [K05677; EC 7.6.2.4]
122716895: ATP-binding cassette sub-family G member 4-like [K05679]
122716896: ATP-binding cassette sub-family G member 1 [K05679]
122711105: ATP-binding cassette sub-family G member 1-like [K05679]
122719847: ABC transporter G family member 18-like [K05679]
Atet (122719983): ATP-binding cassette sub-family G member 4-like isoform X1 [K05679]
122716754: ATP-binding cassette sub-family G member 4 isoform X1 [K05680]
122716756: ATP-binding cassette sub-family G member 4-like isoform X1 [K05680]
E23 (122716455): ABC transporter G family member 22 isoform X1 [K05681]
122717367: ATP-binding cassette sub-family G member 5 [K05683]
122717049: ATP-binding cassette sub-family G member 5 [K05684]
